NAD(+) biosynthesis in Pedococcus badiiscoriae

Class: Cofactor biosynthesis. Proteins placed by automatic annotation (unreviewed entries).

Sub-pathway: iminoaspartate from L-aspartate (oxidase route)
Step 1 of 1: L-aspartate oxidase (EC 1.4.3.16). Genes: BJ986_001016 (A0A852WCK7)
  L-aspartate + O2 = iminosuccinate + H2O2 [RHEA:25876]

Sub-pathway: nicotinate D-ribonucleotide from nicotinate
Step 1 of 1: nicotinate phosphoribosyltransferase (EC 6.3.4.21). Genes: BJ986_002422 (A0A852WNY1)
  5-phospho-alpha-D-ribose 1-diphosphate + nicotinate + ATP + H2O = nicotinate beta-D-ribonucleotide + ADP + phosphate + diphosphate [RHEA:36163]

Sub-pathway: quinolinate from L-kynurenine
Step 2 of 3: kynureninase (EC 3.7.1.3). Genes: kynU (BJ986_003073, A0A852WTL0)
  L-kynurenine + H2O = anthranilate + L-alanine + H(+) [RHEA:16813]
  3-hydroxy-L-kynurenine + H2O = 3-hydroxyanthranilate + L-alanine + H(+) [RHEA:25143]

Sub-pathway: quinolinate from iminoaspartate
Step 1 of 1: quinolinate synthase (EC 2.5.1.72). Genes: nadA (BJ986_000114, A0A852W8U6)
  iminosuccinate + dihydroxyacetone phosphate = quinolinate + phosphate + 2 H2O + H(+) [RHEA:25888]

Sub-pathway: nicotinate D-ribonucleotide from quinolinate
Step 1 of 1: nicotinate-nucleotide diphosphorylase (carboxylating) (EC 2.4.2.19). Genes: BJ986_001015 (A0A852WBU2)
  nicotinate beta-D-ribonucleotide + CO2 + diphosphate = quinolinate + 5-phospho-alpha-D-ribose 1-diphosphate + 2 H(+) [RHEA:12733]

Sub-pathway: deamido-NAD(+) from nicotinate D-ribonucleotide
Step 1 of 1: nicotinate-nucleotide adenylyltransferase (EC 2.7.7.18). Genes: nadD (BJ986_000309, A0A852WKL9)
  nicotinate beta-D-ribonucleotide + ATP + H(+) = deamido-NAD(+) + diphosphate [RHEA:22860]

Sub-pathway: NAD(+) from deamido-NAD(+) (L-Gln route)
Step 1 of 1: NAD(+) synthase (glutamine-hydrolyzing) (EC 6.3.5.1). Genes: nadE (BJ986_001361, A0A852WJQ5)
  deamido-NAD(+) + L-glutamine + ATP + H2O = L-glutamate + AMP + diphosphate + NAD(+) + H(+) [RHEA:24384]
